5-phospho-alpha-D-ribose 1-diphosphate biosynthesis in Catellicoccus marimammalium M35/04/3

Class: Metabolic intermediate biosynthesis. Proteins placed by automatic annotation (unreviewed entries).

Sub-pathway: 5-phospho-alpha-D-ribose 1-diphosphate from D-ribose 5-phosphate (route I)
Step 1 of 1: ribose-phosphate diphosphokinase (EC 2.7.6.1). Genes: prs (C683_1010, K8Z7Q0)
  D-ribose 5-phosphate + ATP = 5-phospho-alpha-D-ribose 1-diphosphate + AMP + H(+) [RHEA:15609]

Not placed at a step:
Member: phosphopentomutase (EC 5.4.2.7). Genes: deoB (C683_0890, K8ZAT1)
  alpha-D-ribose 1-phosphate = D-ribose 5-phosphate [RHEA:18793]
  2-deoxy-alpha-D-ribose 1-phosphate = 2-deoxy-D-ribose 5-phosphate [RHEA:27658]
